One subsystem of Gut microbiome atlas model msp_0623, a genome-scale metabolic model of Erysipelatoclostridium sp2 (metagenomic species pangenome msp_0623): 8 reactions.
The model file names no subsystems; reactions are grouped by the subsystem or pathway that their identifiers have in BiGG, VMH, KEGG or MetaCyc, so a group may be only a fragment of its pathway.

reaction | equation | compartment | EC | gene rule | PMID
butyraldehyde:NAD+ oxidoreductase (CoA-acetylating) | NAD + CoA + Butanal → NADH + H+ + Butyryl-CoA | cytosol | 1.2.1.10, 1.2.1.57 | - | -
ATP:butyrate 1-phosphotransferase | ADP + Butanoylphosphate → ATP + H+ + Butyrate | cytosol | 2.7.2.7 | - | -
(S,S)-Butane-2,3-diol:NAD+ oxidoreductase | NADH + H+ + ACTN → NAD + (S,S)-2,3-Butanediol | cytosol | 1.1.1.76 | - | -
rxn02527 | NADH + H+ + Butanal → NAD + n-Butanol | cytosol | 1.1.1.- | - | -
rxn02528 | NADPH + H+ + Butanal ⇌ NADP + n-Butanol | cytosol | 1.1.1.- | - | -
rxn02768 | H2O + Glutaconyl-1-CoA ⇌ 2-Hydroxyglutaryl-CoA | cytosol | 4.2.1.- | - | -
(E)-Glutaconate CoA-transferase | Acetyl-CoA + 2-Hydroxyglutarate ⇌ Acetate + 2-Hydroxyglutaryl-CoA | cytosol | 2.8.3.12 | - | -
acetyl-CoA: 4-hydroxybutanoate CoA transferase | Acetyl-CoA + 4-Hydroxybutanoate ⇌ Acetate + 4-Hydroxybutyryl-CoA | cytosol | 2.8.3.- | - | -

Subsystem: Butanoate metabolism